L-arginine biosynthesis in Coprinopsis marcescibilis

Class: Amino-acid biosynthesis. Proteins placed by automatic annotation (unreviewed entries).

Sub-pathway: N(2)-acetyl-L-ornithine from L-glutamate
Step 1 of 4: amino-acid N-acetyltransferase (EC 2.3.1.1). Genes: FA15DRAFT_751799 (A0A5C3LPZ8)
  L-glutamate + acetyl-CoA = N-acetyl-L-glutamate + CoA + H(+) [RHEA:24292]
Step 1 of 4: amino-acid N-acetyltransferase (EC 2.3.1.1); glutamate N-acetyltransferase (EC 2.3.1.35). Genes: FA15DRAFT_602927 (A0A5C3KG42)
  L-glutamate + acetyl-CoA = N-acetyl-L-glutamate + CoA + H(+) [RHEA:24292]
  N(2)-acetyl-L-ornithine + L-glutamate = N-acetyl-L-glutamate + L-ornithine [RHEA:15349]
Step 2 of 4: acetylglutamate kinase (EC 2.7.2.8). Genes: FA15DRAFT_669993 (A0A5C3KUN8)
  N-acetyl-L-glutamate + ATP = N-acetyl-L-glutamyl 5-phosphate + ADP [RHEA:14629]

Not placed at a step:
Other members. Genes: FA15DRAFT_675989 (A0A5C3KBV4), FA15DRAFT_587305 (A0A5C3L369)
